Organism: Cellulophaga algicola DSM 14237, genome GCF_000186265.1 (Bacteroidota); 4 of 4 orthologous groups of one pathway present.

- ProB, Glutamate 5-kinase (COG0263; EC 2.7.2.11): CELAL_RS04750 (WP_013549772.1, 253 aa), CELAL_RS08500 (WP_013550494.1, 262 aa)
- ProA, Gamma-glutamyl phosphate reductase (COG0014; EC 1.2.1.41): CELAL_RS04745 (WP_013549771.1, 399 aa), CELAL_RS08495 (WP_013550493.1, 399 aa)
- ProC, Pyrroline-5-carboxylate reductase (COG0345; EC 1.5.1.2): CELAL_RS04735 (WP_013549769.1, 266 aa), CELAL_RS08505 (WP_013550495.1, 271 aa)
- OCDMu, Ornithine cyclodeaminase (COG2423; EC 4.3.1.12): CELAL_RS19665 (WP_013552651.1, 322 aa)

Pathway or system: Proline biosynthesis.
